Pathway: Porphyrin metabolism - Sphingomonas panacis
KEGG pathway span00860
Organism: Sphingomonas panacis (Prokaryotes > Bacteria > Alphaproteobacteria > Sphingomonas)
The steps and any description are KEGG's general ones. This genome's genes are matched to them by orthology.
Class: Metabolism > Metabolism of cofactors and vitamins

Porphyrins are a group of chemical compounds with the backbone ring structure consisting of four linked pyrrole units. Metal complexes of porphyrins, as well as those of corrinoids with the one-carbon shorter ring structure, play important biological roles. They include iron-containing heme, magnesium-containing chlorophyll, nickel-containing coenzyme F430 and cobalt-containing cobamide (such as vitamin B12 coenzyme) as shown in this map.

[Cobalamin biosynthesis, aerobic, uroporphyrinogen III => precorrin 2 => cobyrinate a,c-diamide (module M00925, complete in this genome)]
Step 1: Uroporphyrinogen III => Precorrin 2. 2 S-Adenosyl-L-methionine + Uroporphyrinogen III <=> 2 S-Adenosyl-L-homocysteine + Precorrin 2 (R03194, EC 2.1.1.107). Catalysed by uroporphyrin-III C-methyltransferase / precorrin-2 dehydrogenase / sirohydrochlorin ferrochelatase: AWL63_02690; uroporphyrin-III C-methyltransferase: AWL63_20780, AWL63_14895, AWL63_07460.
Step 2: Precorrin 2 => Precorrin 3A. S-Adenosyl-L-methionine + Precorrin 2 <=> S-Adenosyl-L-homocysteine + Precorrin 3A + H+ (R03948, EC 2.1.1.130). Catalysed by precorrin-2/cobalt-factor-2 C20-methyltransferase: AWL63_14930.
Step 3: Precorrin 3A => Precorrin 3B. Precorrin 3A + Oxygen + NADH + H+ <=> Precorrin 3B + NAD+ + H2O (R05217, EC 1.14.13.83). Catalysed by precorrin-3B synthase: AWL63_14940.
Step 4: Precorrin 3B => Precorrin 4. S-Adenosyl-L-methionine + Precorrin 3B <=> S-Adenosyl-L-homocysteine + Precorrin 4 (R05180, EC 2.1.1.131). Catalysed by precorrin-3B C17-methyltransferase / cobalt-factor III methyltransferase: AWL63_14925.
Step 5: Precorrin 4 => Precorrin 5. S-Adenosyl-L-methionine + Precorrin 4 <=> S-Adenosyl-L-homocysteine + Precorrin 5 (R05181, EC 2.1.1.133). Catalysed by precorrin-4/cobalt-precorrin-4 C11-methyltransferase: AWL63_14905.
Step 6: Precorrin 5 => Precorrin 6X. Precorrin 6X + Acetate + S-Adenosyl-L-homocysteine <=> Precorrin 5 + S-Adenosyl-L-methionine + H2O (R05219, EC 2.1.1.152). Catalysed by precorrin-6A synthase: AWL63_14890.
Step 7: Precorrin 6X => Precorrin 6Y. Precorrin 6Y + NADP+ <=> Precorrin 6X + NADPH + H+ (R05150, EC 1.3.1.54). Catalysed by precorrin-6A/cobalt-precorrin-6A reductase: AWL63_14920.
Step 8: Precorrin 6Y => Precorrin 8X. 2 S-Adenosyl-L-methionine + Precorrin 6Y <=> 2 S-Adenosyl-L-homocysteine + Precorrin 8X + CO2 (R05149, EC 2.1.1.132). Catalysed by precorrin-6B C5,15-methyltransferase / cobalt-precorrin-6B C5,C15-methyltransferase: AWL63_14915.
Step 9: Precorrin 8X <=> Hydrogenobyrinate (R05177, EC 5.4.99.61). Catalysed by precorrin-8X/cobalt-precorrin-8 methylmutase: cobH (AWL63_14935).
Step 10: Hydrogenobyrinate => Hydrogenobyrinate a,c diamide. Hydrogenobyrinate + 2 L-Glutamine + 2 ATP + 2 H2O <=> Hydrogenobyrinate a,c diamide + 2 Orthophosphate + 2 L-Glutamate + 2 ADP (R05224, EC 6.3.5.9). Catalysed by cobyrinic acid a,c-diamide synthase: AWL63_14900.
Step 11: Hydrogenobyrinate a,c diamide => Cob(II)yrinate a,c diamide. Hydrogenobyrinate a,c diamide + Cobalt ion + ATP + H2O <=> Cob(II)yrinate a,c diamide + Orthophosphate + ADP + H+ (R05227, EC 6.6.1.2). Catalysed by cobaltochelatase CobN: cobN (AWL63_14945); cobaltochelatase CobS: AWL63_07660; cobaltochelatase CobT: AWL63_07645.

[Cobalamin biosynthesis, cobyrinate a,c-diamide => cobalamin (module M00122, complete in this genome)]
Step 1: Cob(II)yrinate a,c diamide => Adenosyl cobyrinate a,c diamide. 2 ATP + 2 Cob(II)yrinate a,c diamide + [Reduced NADPH---hemoprotein reductase] <=> 2 Triphosphate + 2 Adenosyl cobyrinate a,c diamide + [Oxidized NADPH---hemoprotein reductase] (R12184, EC 2.5.1.17). Catalysed by cob(I)alamin adenosyltransferase: AWL63_03905; cob(I)alamin adenosyltransferase: AWL63_13185.
Step 2: Adenosyl cobyrinate a,c diamide => Adenosyl cobyrinate hexaamide. Adenosyl cobyrinate a,c diamide + 4 L-Glutamine + 4 ATP + 4 H2O <=> Adenosyl cobyrinate hexaamide + 4 L-Glutamate + 4 Orthophosphate + 4 ADP (R05225, EC 6.3.5.10). Catalysed by adenosylcobyric acid synthase: AWL63_13235.
Step 3: Adenosyl cobyrinate hexaamide => Adenosyl cobinamide. ATP + Adenosyl cobyrinate hexaamide + (R)-1-Aminopropan-2-ol <=> ADP + Orthophosphate + Adenosyl cobinamide (R07302, EC 6.3.1.10). Catalysed by cobalamin biosynthesis protein CobC: AWL63_13225; adenosylcobinamide-phosphate synthase: AWL63_13230.
Step 4: Adenosyl cobinamide => Adenosyl cobinamide phosphate. Adenosyl cobinamide + ATP <=> Adenosyl cobinamide phosphate + ADP (R05221, EC 2.7.1.156). Catalysed by adenosylcobinamide kinase / adenosylcobinamide-phosphate guanylyltransferase: AWL63_13240. Alternatively: Adenosyl cobinamide + GTP <=> Adenosyl cobinamide phosphate + GDP (R06558, EC 2.7.1.156). Catalysed by adenosylcobinamide kinase / adenosylcobinamide-phosphate guanylyltransferase: AWL63_13240.
* Alternative to steps 3-4: Adenosyl cobyrinate hexaamide => Adenosyl cobinamide phosphate. Adenosyl cobyrinate hexaamide + D-1-Aminopropan-2-ol O-phosphate + ATP <=> Adenosyl cobinamide phosphate + ADP + Orthophosphate (R06529, EC 6.3.1.10). Catalysed by cobalamin biosynthesis protein CobC: AWL63_13225; adenosylcobinamide-phosphate synthase: AWL63_13230.
Step 5: Adenosyl cobinamide phosphate => Adenosine-GDP-cobinamide. Adenosyl cobinamide phosphate + GTP <=> Adenosine-GDP-cobinamide + Diphosphate (R05222, EC 2.7.7.62). Catalysed by adenosylcobinamide kinase / adenosylcobinamide-phosphate guanylyltransferase: AWL63_13240.
Step 6: New starting compound: Dimethylbenzimidazole => N1-(5-Phospho-alpha-D-ribosyl)-5,6-dimethylbenzimidazole. Nicotinate D-ribonucleotide + Dimethylbenzimidazole <=> Nicotinate + N1-(5-Phospho-alpha-D-ribosyl)-5,6-dimethylbenzimidazole + H+ (R04148, EC 2.4.2.21). Catalysed by nicotinate-nucleotide--dimethylbenzimidazole phosphoribosyltransferase: AWL63_13210.
Step 7: N1-(5-Phospho-alpha-D-ribosyl)-5,6-dimethylbenzimidazole => alpha-Ribazole. N1-(5-Phospho-alpha-D-ribosyl)-5,6-dimethylbenzimidazole + H2O <=> alpha-Ribazole + Orthophosphate (R04594, EC 3.1.3.73). Catalysed by alpha-ribazole phosphatase: AWL63_13215.
Step 8: Adenosine-GDP-cobinamide + alpha-Ribazole => Cobamide coenzyme. Cobamide coenzyme + GMP <=> Adenosine-GDP-cobinamide + alpha-Ribazole (R05223, EC 2.7.8.26). Catalysed by adenosylcobinamide-GDP ribazoletransferase: AWL63_13220.

[Cobalamin biosynthesis, anaerobic, uroporphyrinogen III => sirohydrochlorin => cobyrinate a,c-diamide (module M00924, partly present)]
Step 1: Uroporphyrinogen III => Precorrin 2. Reaction R03194 (AWL63_02690, AWL63_20780, AWL63_14895, AWL63_07460), as in step 1 of module M00925.
Step 2: Precorrin 2 => Sirohydrochlorin. Precorrin 2 + NAD+ <=> Sirohydrochlorin + NADH + H+ (R03947, EC 1.3.1.76). Catalysed by uroporphyrin-III C-methyltransferase / precorrin-2 dehydrogenase / sirohydrochlorin ferrochelatase: AWL63_02690.
Step 3: Sirohydrochlorin => Cobalt-sirohydrochlorin. Reaction R05807. No gene is listed for this step.
Step 4: Cobalt-sirohydrochlorin => Cobalt-factor III. Cobalt-sirohydrochlorin + S-Adenosyl-L-methionine <=> Cobalt-factor III + S-Adenosyl-L-homocysteine (R05808, EC 2.1.1.151). Catalysed by precorrin-2/cobalt-factor-2 C20-methyltransferase: AWL63_14930.
Step 5: Cobalt-factor III => Cobalt-precorrin 4. S-Adenosyl-L-methionine + Cobalt-factor III + Reduced acceptor <=> S-Adenosyl-L-homocysteine + Cobalt-precorrin 4 + Acceptor (R11580, EC 2.1.1.272). Catalysed by precorrin-3B C17-methyltransferase / cobalt-factor III methyltransferase: AWL63_14925.
Step 6: Cobalt-precorrin 4 => Cobalt-precorrin 5A. Cobalt-precorrin 4 + S-Adenosyl-L-methionine <=> Cobalt-precorrin 5A + S-Adenosyl-L-homocysteine (R05810, EC 2.1.1.271). Catalysed by precorrin-4/cobalt-precorrin-4 C11-methyltransferase: AWL63_14905.
Step 7: Cobalt-precorrin 5A => Cobalt-precorrin 5B. Cobalt-precorrin 5A + H2O <=> Cobalt-precorrin 5B + Acetaldehyde (R07772, EC 3.7.1.12). Catalysed by cobalt-precorrin 5A hydrolase: AWL63_14910.
Step 8: Cobalt-precorrin 5B => Cobalt-precorrin 6. Reaction R07773. No gene is listed for this step.
Step 9: Cobalt-precorrin 6 => Cobalt-dihydro-precorrin 6. Cobalt-precorrin 6 + NADH + H+ <=> Cobalt-dihydro-precorrin 6 + NAD+ (R05812, EC 1.3.1.106). Catalysed by precorrin-6A/cobalt-precorrin-6A reductase: AWL63_14920.
Step 10: Cobalt-dihydro-precorrin 6 => Cobalt-precorrin 7. Cobalt-dihydro-precorrin 6 + S-Adenosyl-L-methionine <=> Cobalt-precorrin 7 + S-Adenosyl-L-homocysteine + CO2 (R07774, EC 2.1.1.196). Catalysed by precorrin-6B C5,15-methyltransferase / cobalt-precorrin-6B C5,C15-methyltransferase: AWL63_14915.
Step 11: Cobalt-precorrin 7 => Cobalt-precorrin 8. Cobalt-precorrin 7 + S-Adenosyl-L-methionine <=> Cobalt-precorrin 8 + S-Adenosyl-L-homocysteine (R07775, EC 2.1.1.289). Catalysed by precorrin-6B C5,15-methyltransferase / cobalt-precorrin-6B C5,C15-methyltransferase: AWL63_14915.
Step 12: Cobalt-precorrin 8 <=> Cobyrinate (R05814, EC 5.4.99.60). Catalysed by precorrin-8X/cobalt-precorrin-8 methylmutase: cobH.
Step 13: Cobyrinate => Cob(II)yrinate a,c diamide. Cobyrinate + 2 L-Glutamine + 2 ATP + 2 H2O <=> Cob(II)yrinate a,c diamide + 2 L-Glutamate + 2 ADP + 2 Orthophosphate (R05815, EC 6.3.5.11). Catalysed by cobyrinic acid a,c-diamide synthase: AWL63_14900.

[Heme biosynthesis, plants and bacteria, glutamate => heme (module M00121, partly present)]
Step 1: L-Glutamate => L-Glutamyl-tRNA(Glu). tRNA(Glu) + L-Glutamate + ATP <=> L-Glutamyl-tRNA(Glu) + Diphosphate + AMP (R05578, EC 6.1.1.17). Catalysed by glutamyl-tRNA synthetase: AWL63_05650, AWL63_21195.
Step 2: L-Glutamyl-tRNA(Glu) => (S)-4-Amino-5-oxopentanoate. Reaction R04109. No gene is listed for this step.
Step 3: (S)-4-Amino-5-oxopentanoate => 5-Aminolevulinate. Reaction R02272. No gene is listed for this step.
Step 4: 5-Aminolevulinate => Porphobilinogen. 2 5-Aminolevulinate <=> Porphobilinogen + 2 H2O (R00036, EC 4.2.1.24). Catalysed by porphobilinogen synthase: AWL63_20715.
Step 5: Porphobilinogen => Hydroxymethylbilane. 4 Porphobilinogen + H2O <=> Hydroxymethylbilane + 4 Ammonia (R00084, EC 2.5.1.61). Catalysed by hydroxymethylbilane synthase: AWL63_05840.
Step 6: Hydroxymethylbilane => Uroporphyrinogen III. Hydroxymethylbilane <=> Uroporphyrinogen III + H2O (R03165, EC 4.2.1.75). Catalysed by uroporphyrinogen-III synthase: AWL63_05845.
Step 7: Uroporphyrinogen III => Coproporphyrinogen III. Uroporphyrinogen III <=> Coproporphyrinogen III + 4 CO2 (R03197, EC 4.1.1.37). Catalysed by uroporphyrinogen decarboxylase: AWL63_04990.
Step 8: Coproporphyrinogen III => Protoporphyrinogen IX. Coproporphyrinogen III + Oxygen <=> Protoporphyrinogen IX + 2 CO2 + 2 H2O (R03220, EC 1.3.3.3). Catalysed by coproporphyrinogen III oxidase: AWL63_11995. Alternatively: Coproporphyrinogen III + 2 S-Adenosyl-L-methionine <=> Protoporphyrinogen IX + 2 CO2 + 2 L-Methionine + 2 5'-Deoxyadenosine (R06895, EC 1.3.98.3). Catalysed by oxygen-independent coproporphyrinogen III oxidase: AWL63_17750.
Step 9: Protoporphyrinogen IX => Protoporphyrin. Protoporphyrinogen IX + 3 Acceptor <=> Protoporphyrin + 3 Reduced acceptor (R12605, EC 1.3.99.-). Catalysed by protoporphyrinogen IX oxidase: AWL63_04985.
Step 10: Protoporphyrin => Heme. Protoporphyrin + Fe2+ <=> Heme + 2 H+ (R00310, EC 4.98.1.1). Catalysed by protoporphyrin/coproporphyrin ferrochelatase: hemH (AWL63_05515).

[Further reactions]
* Coproporphyrin III => Fe-coproporphyrin III. Fe-coproporphyrin III + 2 H+ <=> Coproporphyrin III + Fe2+ (R11329, EC 4.99.1.9). Catalysed by protoporphyrin/coproporphyrin ferrochelatase: hemH.
* Glycine => 5-Aminolevulinate. Succinyl-CoA + Glycine <=> 5-Aminolevulinate + CoA + CO2 (R00830, EC 2.3.1.37). Catalysed by 5-aminolevulinate synthase: AWL63_01290.
* Sirohydrochlorin => Siroheme. Siroheme + 2 H+ <=> Fe2+ + Sirohydrochlorin (R02864, EC 4.99.1.4). Catalysed by uroporphyrin-III C-methyltransferase / precorrin-2 dehydrogenase / sirohydrochlorin ferrochelatase: AWL63_02690.
* Cob(I)yrinate a,c diamide => Adenosyl cobyrinate a,c diamide. Cob(I)yrinate a,c diamide + ATP <=> Adenosyl cobyrinate a,c diamide + Triphosphate (R05220, EC 2.5.1.17). Catalysed by cob(I)alamin adenosyltransferase: AWL63_03905; cob(I)alamin adenosyltransferase: AWL63_13185.
* Uroporphyrinogen I => Coproporphyrinogen I. Uroporphyrinogen I <=> Coproporphyrinogen I + 4 CO2 (R04972, EC 4.1.1.37). Catalysed by uroporphyrinogen decarboxylase: AWL63_04990.
* Fe2+ => Fe3+. Oxygen + 4 Fe2+ + 4 H+ <=> 4 Fe3+ + 2 H2O (R00078, EC 1.16.3.1). Catalysed by bacterioferritin: AWL63_21630.
* Bilirubin beta-diglucuronide => D-Urobilinogen. Bilirubin beta-diglucuronide + 2 H2O + 3 Reduced acceptor <=> D-Urobilinogen + 2 D-Glucuronate + 3 Acceptor (R04979, EC 3.2.1.31). Catalysed by beta-glucuronidase: AWL63_22505.
* Heme => Heme O. Heme + H2O + trans,trans-Farnesyl diphosphate <=> Heme O + Diphosphate (R07411, EC 2.5.1.141). Catalysed by heme o synthase: AWL63_02980.
* Heme O => Heme A. Heme O + H2O + 2 Acceptor <=> Heme A + 2 Reduced acceptor (R07412, EC 1.17.99.9). Catalysed by heme a synthase: AWL63_09665.
* Cob(I)alamin => Cobamide coenzyme. ATP + Cob(I)alamin <=> Triphosphate + Cobamide coenzyme (R01492, EC 2.5.1.17). Catalysed by cob(I)alamin adenosyltransferase: AWL63_03905; cob(I)alamin adenosyltransferase: AWL63_13185.
* Cobinamide => Adenosyl cobinamide. ATP + Cobinamide <=> Triphosphate + Adenosyl cobinamide (R07268, EC 2.5.1.17). Catalysed by cob(I)alamin adenosyltransferase: AWL63_03905; cob(I)alamin adenosyltransferase: AWL63_13185.

[Compounds on the reference map, across all species]
L-Glutamate; Heme; Glycine; L-Threonine; Cobamide coenzyme; 5-Aminolevulinate; Bilirubin; Biliverdin; Cytochrome c; Cob(II)alamin; Siroheme; Cob(I)alamin; Porphobilinogen; Aquacob(III)alamin; Hydroxymethylbilane; Uroporphyrinogen III; Protoporphyrinogen IX; Hemoglobin; Chlorophyllide; Protoporphyrin; Precorrin 2; Uroporphyrin III; 4,5-Dioxopentanoate; Cyanocobalamin; Protochlorophyllide; L-Glutamyl-tRNA(Glu); Transferrin[Fe(II)]2; Dimethylbenzimidazole; Transferrin[Fe(III)]2; (R)-1-Aminopropan-2-ol; Coproporphyrinogen III; Aminoimidazole ribotide; Magnesium protoporphyrin; (S)-4-Amino-5-oxopentanoate; D-1-Aminopropan-2-ol O-phosphate; Magnesium protoporphyrin monomethyl ester; N1-(5-Phospho-alpha-D-ribosyl)-5,6-dimethylbenzimidazole; Chlorophyll a; Chlorophyll b; Uroporphyrinogen I; Uroporphyrin I; Coproporphyrinogen I; Coproporphyrin I; Coproporphyrin III; Precorrin 3A; Cobyrinate; Cobinamide; alpha-Ribazole; Coenzyme F430; Sirohydrochlorin; Apoferritin; Apotransferrin; Oxyhemoglobin; Myoglobin; Cytochrome a; Catalase; Peroxidase; (3Z)-Phycocyanobilin; Bilirubin beta-diglucuronide; L-Urobilinogen; I-Urobilinogen; D-Urobilinogen; L-Urobilin; Urobilin; D-Urobilin; Pheophytin a; Bacteriopheophytin; (3Z)-Phycoerythrobilin; (3Z)-Phytochromobilin; Precorrin 6Y; Precorrin 6X; Hydrogenobyrinate; Precorrin 3B; Precorrin 4; Precorrin 8X; Precorrin 5; Hydrogenobyrinate a,c diamide; Cob(II)yrinate a,c diamide; Cob(I)yrinate a,c diamide; Adenosyl cobyrinate a,c diamide; Adenosyl cobyrinate hexaamide; Adenosyl cobinamide; Adenosyl cobinamide phosphate; Adenosine-GDP-cobinamide; Bacteriochlorophyll a; Bacteriochlorophyll b; Cobalt-sirohydrochlorin; Cobalt-precorrin 4; Cobalt-precorrin 6; Cobalt-dihydro-precorrin 6; Cobalt-precorrin 8; 15,16-Dihydrobiliverdin; 13(1)-Hydroxy-magnesium-protoporphyrin IX 13-monomethyl ester; 13(1)-Oxo-magnesium-protoporphyrin IX 13-monomethyl ester; Divinylprotochlorophyllide; Divinyl chlorophyllide a; Divinylchlorophyll a; Zn-Bacteriochlorophyll a; L-Threonine O-3-phosphate; Fe2+; Fe3+; Heme A; Heme O; Cobalt-precorrin 5A; Cobalt-precorrin 5B; Cobalt-precorrin 7; 7(1)-Hydroxychlorophyllide a; Chlorophyllide b; Cobalt-factor III; Pheophorbide a; Red chlorophyll catabolite; Pyropheophorbide a; Primary fluorescent chlorophyll catabolite; 7(1)-Hydroxychlorophyll a; 3-Vinylbacteriochlorophyllide a; 3-Hydroxyethylbacteriochlorophyllide a; 3-Hydroxyethylchlorophyllide a; Bacteriochlorophyllide a; Bacteriochlorophyllide b; 8-Ethyl-12-methyl-3-vinylbacteriochlorophyllide d; Bacteriochlorophyllide d; Bacteriochlorophyllide c; Bacteriochlorophyll d; Bacteriochlorophyll c; Ferritin; 5-Oxo-delta-bilirubin; Geranylgeranyl bacteriochlorophyllide a; Fe-coproporphyrin III; 8,12-Diethyl-3-vinylbacteriochlorophyllide d; 12-Ethyl-8-propyl-3-vinylbacteriochlorophyllide d; 12-Ethyl-8-isobutyl-3-vinylbacteriochlorophyllide d; 8-Ethyl-12-methylbacteriochlorophyllide d; 8,12-Diethylbacteriochlorophyllide d; 12-Ethyl-8-propylbacteriochlorophyllide d; 12-Ethyl-8-isobutylbacteriochlorophyllide d; Geranylgeranyl bacteriochlorophyllide b; Nickel-sirohydrochlorin; Nickel-sirohydrochlorin a,c-diamide; 15,17(3)-Seco-F430-17(3)-acid; Bacteriochlorophyllide e; Biliverdin-IX-delta; Biliverdin-IX-beta; 5-Hydroxybenzimidazole; 12,18-Didecarboxysiroheme; Dihydro-heme d1; Heme d1; 5-Methoxybenzimidazole; 5-Methoxy-6-methylbenzimidazole

[Modules complete in this genome]
* Cobalamin biosynthesis, cobyrinate a,c-diamide => cobalamin (M00122)
* Cobalamin biosynthesis, aerobic, uroporphyrinogen III => precorrin 2 => cobyrinate a,c-diamide (M00925)

[Related pathways]
* Purine metabolism; Alanine, aspartate and glutamate metabolism; Glycine, serine and threonine metabolism; Riboflavin metabolism
